(S)-3-hydroxy-3-methylglutaryl-CoA degradation in Monosporascus ibericus

Class: Metabolic intermediate metabolism. Proteins placed by automatic annotation (unreviewed entries).

Sub-pathway: acetoacetate from (S)-3-hydroxy-3-methylglutaryl-CoA
Step 1 of 1: hydroxymethylglutaryl-CoA lyase (EC 4.1.3.4). Genes: DL764_004696 (A0A4Q4TBP6)
  (3S)-3-hydroxy-3-methylglutaryl-CoA = acetoacetate + acetyl-CoA [RHEA:24404]
